L-arginine biosynthesis in Ureibacillus acetophenoni

Class: Amino-acid biosynthesis. Proteins placed by automatic annotation (unreviewed entries).

Sub-pathway: N(2)-acetyl-L-ornithine from L-glutamate
Step 1 of 4: amino-acid N-acetyltransferase (EC 2.3.1.1); glutamate N-acetyltransferase (EC 2.3.1.35). Genes: argJ (SAMN05877842_102537, A0A285U3T5)
  L-glutamate + acetyl-CoA = N-acetyl-L-glutamate + CoA + H(+) [RHEA:24292]
  N(2)-acetyl-L-ornithine + L-glutamate = N-acetyl-L-glutamate + L-ornithine [RHEA:15349]
Step 2 of 4: acetylglutamate kinase (EC 2.7.2.8). Genes: argB (SAMN05877842_102536, A0A285U452)
  N-acetyl-L-glutamate + ATP = N-acetyl-L-glutamyl 5-phosphate + ADP [RHEA:14629]
Step 3 of 4: N-acetyl-gamma-glutamyl-phosphate reductase (EC 1.2.1.38). Genes: argC (SAMN05877842_102538, A0A285U8K3)
  N-acetyl-L-glutamate 5-semialdehyde + phosphate + NADP(+) = N-acetyl-L-glutamyl 5-phosphate + NADPH + H(+) [RHEA:21588]
Step 4 of 4: acetylornithine transaminase (EC 2.6.1.11). Genes: argD (SAMN05877842_102535, A0A285U5D9)
  N(2)-acetyl-L-ornithine + 2-oxoglutarate = N-acetyl-L-glutamate 5-semialdehyde + L-glutamate [RHEA:18049]

Sub-pathway: carbamoyl phosphate from bicarbonate
Step 1 of 1: carbamoyl-phosphate synthase (glutamine-hydrolyzing) (EC 6.3.5.5). Genes: carA (SAMN05877842_101405, A0A285U0X8)
  hydrogencarbonate + L-glutamine + 2 ATP + H2O = carbamoyl phosphate + L-glutamate + 2 ADP + phosphate + 2 H(+) [RHEA:18633]
  L-glutamine + H2O = L-glutamate + NH4(+) [RHEA:15889]
Step 1 of 1: carbamoyl-phosphate synthase (glutamine-hydrolyzing) (EC 6.3.5.5); carbamoyl-phosphate synthase (ammonia) (EC 6.3.4.16). Genes: carB (SAMN05877842_101406, A0A285U4E9)
  hydrogencarbonate + L-glutamine + 2 ATP + H2O = carbamoyl phosphate + L-glutamate + 2 ADP + phosphate + 2 H(+) [RHEA:18633]
  hydrogencarbonate + NH4(+) + 2 ATP = carbamoyl phosphate + 2 ADP + phosphate + 2 H(+) [RHEA:18029]

Sub-pathway: L-arginine from L-ornithine and carbamoyl phosphate
Step 2 of 3: argininosuccinate synthase (EC 6.3.4.5). Genes: argG (SAMN05877842_10244, A0A285U209)
  L-citrulline + L-aspartate + ATP = 2-(N(omega)-L-arginino)succinate + AMP + diphosphate + H(+) [RHEA:10932]
Step 3 of 3: argininosuccinate lyase (EC 4.3.2.1). Genes: argH (SAMN05877842_10243, A0A285U3J4), argH (SAMN05877842_112110, A0A285UP76)
  2-(N(omega)-L-arginino)succinate = fumarate + L-arginine [RHEA:24020]

Not placed at a step:
Other members. Genes: argR (SAMN05877842_102111, A0A285U2Q8)
